IMP biosynthesis via de novo pathway in Limnobaculum zhutongyuii

Class: Purine metabolism. Proteins placed by automatic annotation (unreviewed entries).

Sub-pathway: IMP from 5-formamido-1-(5-phospho-D-ribosyl)imidazole-4-carboxamide
Step 1 of 1: IMP cyclohydrolase (EC 3.5.4.10); phosphoribosylaminoimidazolecarboxamide formyltransferase (EC 2.1.2.3). Genes: purH (EKN56_17845, A0A411WPH5)
  IMP + H2O = 5-formamido-1-(5-phospho-D-ribosyl)imidazole-4-carboxamide [RHEA:18445]
  (6R)-10-formyltetrahydrofolate + 5-amino-1-(5-phospho-beta-D-ribosyl)imidazole-4-carboxamide = 5-formamido-1-(5-phospho-D-ribosyl)imidazole-4-carboxamide + (6S)-5,6,7,8-tetrahydrofolate [RHEA:22192]

Sub-pathway: N(1)-(5-phospho-D-ribosyl)glycinamide from 5-phospho-alpha-D-ribose 1-diphosphate
Step 1 of 2: amidophosphoribosyltransferase (EC 2.4.2.14). Genes: purF (EKN56_06155, A0A411WIK9)
  5-phospho-beta-D-ribosylamine + L-glutamate + diphosphate = 5-phospho-alpha-D-ribose 1-diphosphate + L-glutamine + H2O [RHEA:14905]
Step 2 of 2: phosphoribosylamine--glycine ligase (EC 6.3.4.13). Genes: purD (EKN56_17850, A0A411WPH4)
  5-phospho-beta-D-ribosylamine + glycine + ATP = N(1)-(5-phospho-beta-D-ribosyl)glycinamide + ADP + phosphate + H(+) [RHEA:17453]

Sub-pathway: N(2)-formyl-N(1)-(5-phospho-D-ribosyl)glycinamide from N(1)-(5-phospho-D-ribosyl)glycinamide (10-formyl THF route)
Step 1 of 1: phosphoribosylglycinamide formyltransferase 1 (EC 2.1.2.2). Genes: purN (EKN56_17265, A0A411WP21)
  N(1)-(5-phospho-beta-D-ribosyl)glycinamide + (6R)-10-formyltetrahydrofolate = N(2)-formyl-N(1)-(5-phospho-beta-D-ribosyl)glycinamide + (6S)-5,6,7,8-tetrahydrofolate + H(+) [RHEA:15053]

Sub-pathway: 5-amino-1-(5-phospho-D-ribosyl)imidazole from N(2)-formyl-N(1)-(5-phospho-D-ribosyl)glycinamide
Step 1 of 2: phosphoribosylformylglycinamidine synthase (EC 6.3.5.3). Genes: purL (EKN56_17755, A0A411WPJ1)
  N(2)-formyl-N(1)-(5-phospho-beta-D-ribosyl)glycinamide + L-glutamine + ATP + H2O = 2-formamido-N(1)-(5-O-phospho-beta-D-ribosyl)acetamidine + L-glutamate + ADP + phosphate + H(+) [RHEA:17129]
Step 2 of 2: phosphoribosylformylglycinamidine cyclo-ligase (EC 6.3.3.1). Genes: purM (EKN56_17260, A0A411WP85)
  2-formamido-N(1)-(5-O-phospho-beta-D-ribosyl)acetamidine + ATP = 5-amino-1-(5-phospho-beta-D-ribosyl)imidazole + ADP + phosphate + H(+) [RHEA:23032]

Sub-pathway: 5-amino-1-(5-phospho-D-ribosyl)imidazole-4-carboxylate from 5-amino-1-(5-phospho-D-ribosyl)imidazole (N5-CAIR route)
Step 1 of 2: 5-(carboxyamino)imidazole ribonucleotide synthase (EC 6.3.4.18). Genes: purK (EKN56_11205, A0A411WL07)
  5-amino-1-(5-phospho-beta-D-ribosyl)imidazole + hydrogencarbonate + ATP = 5-carboxyamino-1-(5-phospho-D-ribosyl)imidazole + ADP + phosphate + 2 H(+) [RHEA:19317]
Step 2 of 2: 5-(carboxyamino)imidazole ribonucleotide mutase (EC 5.4.99.18). Genes: purE (EKN56_11200, A0A411WL62)
  5-carboxyamino-1-(5-phospho-D-ribosyl)imidazole + H(+) = 5-amino-1-(5-phospho-D-ribosyl)imidazole-4-carboxylate [RHEA:13193]

Sub-pathway: 5-amino-1-(5-phospho-D-ribosyl)imidazole-4-carboxamide from 5-amino-1-(5-phospho-D-ribosyl)imidazole-4-carboxylate
Step 1 of 2: phosphoribosylaminoimidazolesuccinocarboxamide synthase (EC 6.3.2.6). Genes: purC (EKN56_17190, A0A411WPP4)
  5-amino-1-(5-phospho-D-ribosyl)imidazole-4-carboxylate + L-aspartate + ATP = (2S)-2-[5-amino-1-(5-phospho-beta-D-ribosyl)imidazole-4-carboxamido]succinate + ADP + phosphate + 2 H(+) [RHEA:22628]
Step 2 of 2: adenylosuccinate lyase (EC 4.3.2.2). Genes: EKN56_06815 (A0A411WIW3)
  N(6)-(1,2-dicarboxyethyl)-AMP = fumarate + AMP [RHEA:16853]
  (2S)-2-[5-amino-1-(5-phospho-beta-D-ribosyl)imidazole-4-carboxamido]succinate = 5-amino-1-(5-phospho-beta-D-ribosyl)imidazole-4-carboxamide + fumarate [RHEA:23920]

Sub-pathway: formate from 10-formyl-5,6,7,8-tetrahydrofolate
Step 1 of 1: formyltetrahydrofolate deformylase (EC 3.5.1.10). Genes: purU (EKN56_04835, A0A411WHT8)
  (6R)-10-formyltetrahydrofolate + H2O = (6S)-5,6,7,8-tetrahydrofolate + formate + H(+) [RHEA:19833]

Not placed at a step:
Other members. Genes: EKN56_05785 (A0A411WIE8), purB (EKN56_18115, A0A411WPF2)
